Protein modification > glycosylation
Amborella trichopoda, MapMan bin assignment (PLAZA 5.0)

Identifier: 18.1
Parent bin: Protein modification
Child terms with annotated genes: Protein modification > glycosylation > N-linked glycosylation (47); Protein modification > glycosylation > O-linked glycosylation (10); Protein modification > glycosylation > C-linked glycosylation (1)

Protein modification > glycosylation > N-linked glycosylation (47):
ATR0626G001, ATR0807G017, ATR0807G029, ATR0580G181, ATR0782G053, ATR0564G476, ATR0733G063, ATR0584G227, ATR0602G238, ATR0737G032, ATR0598G080, ATR0712G127, ATR0737G172, ATR1132G031, ATR0736G006, ATR0693G446, ATR1098G018, ATR0564G363, ATR0618G235, ATR0745G086, ATR0068G094, ATR0618G244, ATR0943G001, ATR0733G160, ATR0585G056,
ATR0712G174, ATR0559G365, ATR0149G029, ATR0827G116, ATR0796G343, ATR0109G031, ATR0807G194, ATR0626G058, ATR0561G059, ATR0009G025, ATR0743G152, ATR0693G211, ATR0739G007, ATR0618G222, ATR0580G199, ATR0739G109, ATR0048G062, ATR0705G071, ATR0751G109, ATR0807G110, ATR0737G027, ATR0665G630

Protein modification > glycosylation > O-linked glycosylation (10):
ATR0561G246, ATR0568G062, ATR0665G177, ATR0733G198, ATR0745G090, ATR0763G140, ATR0767G005, ATR0767G141, ATR0820G233, ATR1131G014

Protein modification > glycosylation > C-linked glycosylation (1):
ATR0111G030
